MapMan bin: DNA damage response > mismatch repair (MMR) > MSH2-x mismatch repair heterodimer components > component MSH3
Species: Chenopodium quinoa
Database: MapMan bin assignment (PLAZA 5.0)
Identifier: 14.7.1.2
Parent bin: DNA damage response > mismatch repair (MMR) > MSH2-x mismatch repair heterodimer components

Genes assigned to this bin (2):
- AUR62015994
- LOC110729674 (DNA mismatch repair protein MSH3-like)
